Organism: Methylobacterium soli. Proteins placed by automatic annotation (unreviewed entries).

Sub-pathway: menaquinol from 1,4-dihydroxy-2-naphthoate
Step 2 of 2: demethylmenaquinone methyltransferase (EC 2.1.1.163); 2-methoxy-6-polyprenyl-1,4-benzoquinol methylase (EC 2.1.1.201). Genes: ubiE (F6X53_07670, A0A6L3T249)
  a 2-demethylmenaquinol + S-adenosyl-L-methionine = a menaquinol + S-adenosyl-L-homocysteine + H(+) [RHEA:42640]
  a 2-methoxy-6-(all-trans-polyprenyl)benzene-1,4-diol + S-adenosyl-L-methionine = a 5-methoxy-2-methyl-3-(all-trans-polyprenyl)benzene-1,4-diol + S-adenosyl-L-homocysteine + H(+) [RHEA:28286]

Pathway: menaquinone biosynthesis (quinol/quinone metabolism) in Methylobacterium soli.
